Glycolysis in Alpheus polystictus

Class: Carbohydrate degradation. Proteins placed by automatic annotation (unreviewed entries).

Sub-pathway: D-glyceraldehyde 3-phosphate and glycerone phosphate from D-glucose
Step 2 of 4: glucose-6-phosphate isomerase (EC 5.3.1.9). Genes: GPI (U5NZ38)
  alpha-D-glucose 6-phosphate = beta-D-fructose 6-phosphate [RHEA:11816]
